# Teichoic acid biosynthesis - Marinomonas pontica
KEGG pathway mpon00552
Organism: Marinomonas pontica (Prokaryotes > Bacteria > other Gammaproteobacteria > Marinomonas)
Genes are placed on KEGG's reference pathway by orthology. The organism may not use every step.
Only part of this genome's gene assignments is listed here.
Class: Metabolism > Glycan biosynthesis and metabolism

Teichoic acids (TAs) are a class of cell surface glycopolymers found in the cell wall of Gram-positive bacteria. They are anionic polymers consisting of glycerol phosphate (GroP) or ribitol phosphate (RboP) repeat units linked by phosphodiester bonds. There are two types of teichoic acids: wall teichoic acid (WTA), which is attached to peptidoglycan by a disaccharide linkage unit, and lipoteichoic acid (LTA), which is attached to the plasma membrane by the Glc-DAG anchor. The repat units of both WTA and LTA may further be modified by glycosyl residues and/or D-alanine esters, generating structural variations.

Reactions:
- di-trans,poly-cis-Undecaprenyl diphosphate => di-trans,poly-cis-Undecaprenyl phosphate. di-trans,poly-cis-Undecaprenyl diphosphate + H2O <=> di-trans,poly-cis-Undecaprenyl phosphate + Orthophosphate (R05627, EC 3.6.1.27). Catalysed by undecaprenyl-diphosphatase: uppP (MACH16_23480); undecaprenyl-diphosphatase: MACH16_23290.
